Glycerol degradation via glycerol kinase pathway in Pseudomonas fulva 12-X

Class: Polyol metabolism. Proteins placed by automatic annotation (unreviewed entries).

Sub-pathway: sn-glycerol 3-phosphate from glycerol
Step 1 of 1: glycerol kinase (EC 2.7.1.30). Genes: glpK (Psefu_3223, F6AA46)
  glycerol + ATP = sn-glycerol 3-phosphate + ADP + H(+) [RHEA:21644]
